AGORA2 Acidaminococcus massiliensis Marseille P2828, a genome-scale metabolic model of Acidaminococcus massiliensis Marseille P2828: subsystems with one or two reactions

- 4-nitrophenyl phosphate(2-) + H2O -> H+ + phosphate + 4-Hydroxynitrobenzene, p-Nitrophenol in the cytosol. 4-Nitrophenyl phosphate phosphohydrolase (EC 3.1.3.1, 3.1.3.2, 3.1.3.41), encoded by BQ2657_RS01815.
Subsystem: Aminobenzoate degradation

- D-Alanyl-D-alanine [extracellular space] <-> D-Alanyl-D-alanine [periplasm]. D-Alanyl-D-alanine diffusion extracellular to periplasm, no gene assigned.
- H+ + NADH + 2 Nitric oxide <-> H2O + Nitrous oxide + NAD+ in the cytosol. NADH:flavorubredoxin oxidoreductase, reversible (EC 1.7.99.7), encoded by BQ2657_RS09210 or BQ2657_RS01685.
Subsystem: Transport, extracellular

- 2-Carboxy-2,5-dihydro-5-oxofuran-2-acetate + H+ -> 5-Oxo-4,5-dihydrofuran-2-acetate + CO2 in the cytosol. 4-carboxymuconolactone decarboxylase (EC 4.1.1.44), encoded by BQ2657_RS04770 or BQ2657_RS12250.
Subsystem: Benzoate degradation

- dTTP + D-Glucose 1-phosphate + H+ -> dTDP-glucose(2-) + Diphosphate in the cytosol. Glucose-1-Phosphate Thymidylyltransferase (EC 2.7.7.24), no gene assigned.
- dTDP-glucose(2-) -> dTDP-4-dehydro-6-deoxy-alpha-D-glucose(2-) + H2O in the cytosol. DTDPglucose 4, 6-Dehydratase (EC 4.2.1.46), encoded by rfbB [BQ2657_RS06360] or BQ2657_RS00360.
Subsystem: Nucleotide sugar metabolism

- D-Glucose 1-phosphate + H+ + UTP <-> Diphosphate + UDPglucose in the cytosol. UTP-Glucose-1-Phosphate Uridylyltransferase (EC 2.7.7.9), encoded by galU [BQ2657_RS11965] or galU [BQ2657_RS09665].
- UDPglucose <-> UDP-D-galactose(2-) in the cytosol. UDPglucose 4-Epimerase (EC 5.1.3.2), encoded by galE [BQ2657_RS03665] or BQ2657_RS09290.
Subsystem: Galactose metabolism

- ATP + L-glutamate + tRNA (Glu) -> AMP + L-Glutamyl-tRNA(Glu) + Diphosphate in the cytosol. Glutamyl-tRNA synthetase (EC 6.1.1.17), encoded by (BQ2657_RS00990 or gltX [BQ2657_RS07245] or gltX [BQ2657_RS11385]) or (gltX [BQ2657_RS07245] or gltX [BQ2657_RS11385]).
- ATP + L-proline + tRNA(Pro) -> AMP + Diphosphate + L-Prolyl-tRNA(Pro) in the cytosol. Prolyl-tRNA synthetase (EC 6.1.1.15), encoded by BQ2657_RS06615.
Subsystem: tRNA Charging

- GTP + H2O -> 7,8-dihydroneopterin 3-triphosphate(4-) + Formate + H+ in the cytosol. GTP Cyclohydrolase I (EC 3.5.4.16), encoded by folE2 [BQ2657_RS08935].
Subsystem: Tetrahydrobiopterin metabolism

- CO2 + H2O <-> H+ + Bicarbonate in the cytosol. Carboxylic Acid Dissociation (EC 4.2.1.1), no gene assigned.
Subsystem: Miscellaneous

- H2O + NAD+ + Ammonium <-> 2 H+ + Hydroxylamine + NADH in the cytosol. NADH:hydroxylamine oxidoreductase, encoded by hcp [BQ2657_RS00870].
Subsystem: Nitrogen metabolism

- H2O + 4 Porphobilinogen -> Hydroxymethylbilane + 4 Ammonium in the cytosol. Hydroxymethylbilane Synthase (EC 2.5.1.61, 4.3.1.8), encoded by hemC [BQ2657_RS01220].
- Hydroxymethylbilane -> H2O + Uroporphyrinogen III in the cytosol. Uroporphyrinogen-Iii Synthase (EC 4.2.1.75), encoded by cobA [BQ2657_RS01215].
Subsystem: Heme synthesis

- Isopentenyl diphosphate <-> Dimethylallyl diphosphate in the cytosol. Isopentenyl-Diphosphate D-Isomerase (EC 5.3.3.2), encoded by fni [BQ2657_RS08265].
Subsystem: Squalene and cholesterol synthesis

- H2O + Diphosphate -> H+ + 2 phosphate in the cytosol. Inorganic Diphosphatase (EC 3.6.1.1), encoded by BQ2657_RS12480.
Subsystem: Oxidative phosphorylation

- Hydrogen peroxide + Reduced thioredoxin -> 2 H2O + Oxidized thioredoxin in the cytosol. hydrogen peroxide reductase (thioredoxin) (EC 1.11.1.7), encoded by BQ2657_RS07955.
Subsystem: ROS detoxification

- H+ + NADPH + Oxidized thioredoxin <-> NADP+ + Reduced thioredoxin in the cytosol. Thioredoxin reductase (EC 1.8.1.9), encoded by trxB [BQ2657_RS10865] or BQ2657_RS03520.
Subsystem: Sulfur metabolism

- N-[(R)-pantothenoyl]-L-cysteinate + ATP <-> N-((R)-4-Phosphopantothenoyl)-L-cysteine + ADP + H+ in the cytosol. ATP:Pantothenate 4-Phosphotransferase (EC 2.7.1.33), encoded by BQ2657_RS06665.
Subsystem: CoA catabolism